One subsystem of EMBL GEMs Rhodanobacter fulvus Jip2, a genome-scale metabolic model of Rhodanobacter fulvus Jip2: 10 reactions and 11 genes.
The model file names no subsystems; reactions are grouped by the subsystem or pathway that their identifiers have in BiGG, VMH, KEGG or MetaCyc, so a group may be only a fragment of its pathway.

- Acetate + ATP ⇌ Acetyl phosphate + ADP in the cytosol. Acetate kinase (EC 2.7.2.15), encoded by WP_007079875.1 or WP_007080420.1.
- Acetyl-CoA + Phosphate ⇌ Acetyl phosphate + CoA in the cytosol. Phosphotransacetylase (EC 2.3.1.8), encoded by WP_040670204.1.
- Acetate + ATP + CoA → Acetyl-CoA + AMP + Diphosphate in the cytosol. Acetyl-CoA synthetase (EC 6.2.1.1), encoded by WP_007082478.1.
- Acetol + H+ + NADPH → (S)-Propane-1,2-diol + NADP+ in the cytosol. Aldose reductase (acetol), no gene assigned.
- Reduced glutathione + D-Lactaldehyde + NAD+ ⇌ H+ + (R)-S-Lactoylglutathione + NADH in the cytosol. D-Lactaldehyde NAD+ oxidoreductase (glutathione-formylating), encoded by WP_007080937.1 or WP_007081689.1.
- ATP [cytosol] + H2O [cytosol] + Sodium [cytosol] → ADP [cytosol] + H+ [cytosol] + Phosphate [cytosol] + Sodium [extracellular space]. Sodium transport out via ABC system (EC 3.6.3.15, 3.6.3.7), encoded by WP_007081628.1 and WP_007081629.1.
- H+ + Oxaloacetate → CO2 + Pyruvate in the cytosol. Oxaloacetate decarboxylase (EC 4.1.1.3), encoded by WP_040670291.1.
- H+ + H2O + 1.5 O2 + Phosphate + Pyruvate → Acetyl phosphate + CO2 + 2 Hydrogen peroxide in the cytosol. Pyruvate Oxidase (2), encoded by WP_007080930.1.
- Acetaldehyde + H+ + NADH → Ethanol + NAD+ in the cytosol. Alcohol dehydrogenase  reverse rxn  acetaldehyde   ethanol (EC 1.1.1.71), encoded by WP_007081827.1.
- Ethanol + NAD+ ⇌ Acetaldehyde + H+ + NADH in the cytosol. Alcohol dehydrogenase (ethanol) (EC 1.1.1.71), encoded by WP_007081689.1 or WP_007081827.1.

Subsystem: Pyruvate metabolism